# Photosynthesis > calvin cycle > ribulose-1,5-bisphosphat carboxylase/oxygenase (RuBisCo) activity > RuBisCo assembly > assembly factor (BSD2)

Organism: Coffea canephora
Source: MapMan bin assignment (PLAZA 5.0)

Genes assigned to this bin (2):
- Cc06_g08500
- Cc08_g00790

Identifier: 1.2.1.2.7
Parent bin: Photosynthesis > calvin cycle > ribulose-1,5-bisphosphat carboxylase/oxygenase (RuBisCo) activity > RuBisCo assembly
